FAD biosynthesis in Chitinophaga tropicalis

Class: Cofactor biosynthesis. Proteins placed by automatic annotation (unreviewed entries).

Sub-pathway: FAD from FMN
Step 1 of 1: FAD synthase (EC 2.7.7.2); riboflavin kinase (EC 2.7.1.26). Genes: GO493_25160 (A0A7K1UB93)
  FMN + ATP + H(+) = FAD + diphosphate [RHEA:17237]
  riboflavin + ATP = FMN + ADP + H(+) [RHEA:14357]
